Organism: Citrus clementina
Source: MapMan bin assignment (PLAZA 5.0)

Cargo-receptor (2):
LOC18054806 LOC18051233

Cargo-receptor docking complex (3):
LOC18052523, LOC18047978, LOC18047370

Receptor monoubiquitination (3):
- LOC18047378 (peroxisome biogenesis protein 12)
- LOC18055321 (protein PEROXIN-4)
- LOC18053166 (peroxisome biogenesis protein 22)

Receptor polyubiquitination (2):
LOC18037493, LOC18036891

Receptor export (3):
- LOC18051901 (peroxisome biogenesis protein 1)
- LOC18055937 (protein APEM9)
- LOC18049046 (peroxisome biogenesis protein 6)

MapMan bin: Protein translocation > peroxisome > importomer translocation system
Identifier: 23.4.1
Parent bin: Protein translocation > peroxisome
Child terms with annotated genes: Protein translocation > peroxisome > importomer translocation system > cargo-receptor system (2); Protein translocation > peroxisome > importomer translocation system > cargo-receptor docking complex (3); Protein translocation > peroxisome > importomer translocation system > receptor monoubiquitination system (3); Protein translocation > peroxisome > importomer translocation system > receptor polyubiquitination system (2); Protein translocation > peroxisome > importomer translocation system > receptor export system (3)
